Enzyme classification > EC_2 transferases > EC_2 > 2 transferase transferring aldehyde or ketonic group
Chondrus crispus, MapMan bin assignment (Mercator4 X4, Ensembl Plants 39)

Identifier: 50.2.2
Parent bin: Enzyme classification > EC_2 transferases

Genes assigned to this bin (1):
- CHC_T00000120001 (hypothetical protein)
